Organism: Achromobacter agilis. Proteins placed by automatic annotation (unreviewed entries).

Sub-pathway: chorismate from D-erythrose 4-phosphate and phosphoenolpyruvate
Step 1 of 7: 3-deoxy-7-phosphoheptulonate synthase (EC 2.5.1.54). Genes: aroG_1 (AGI3411_02806, A0A446CGA2), aroG_2 (AGI3411_05504, A0A446CWJ2)
  D-erythrose 4-phosphate + phosphoenolpyruvate + H2O = 7-phospho-2-dehydro-3-deoxy-D-arabino-heptonate + phosphate [RHEA:14717]
Step 2 of 7: 3-dehydroquinate synthase (EC 4.2.3.4). Genes: aroB (AGI3411_00337, A0A446C2R0)
  7-phospho-2-dehydro-3-deoxy-D-arabino-heptonate = 3-dehydroquinate + phosphate [RHEA:21968]
Step 3 of 7: 3-dehydroquinate dehydratase (EC 4.2.1.10). Genes: aroQ1 (AGI3411_04580, A0A446CQZ3)
  3-dehydroquinate = 3-dehydroshikimate + H2O [RHEA:21096]
Step 4 of 7: shikimate dehydrogenase (NADP(+)) (EC 1.1.1.25). Genes: aroE_1 (AGI3411_03768, A0A446CKX3), aroE_2 (AGI3411_04569, A0A446CQX4)
  shikimate + NADP(+) = 3-dehydroshikimate + NADPH + H(+) [RHEA:17737]
Step 5 of 7: shikimate kinase (EC 2.7.1.71). Genes: aroK_1 (AGI3411_00338, A0A446C2U3), aroK_2 (AGI3411_04381, A0A446CPZ2)
  shikimate + ATP = 3-phosphoshikimate + ADP + H(+) [RHEA:13121]
Step 6 of 7: 3-phosphoshikimate 1-carboxyvinyltransferase (EC 2.5.1.19). Genes: aroA (AGI3411_05169, A0A446CUC7)
  3-phosphoshikimate + phosphoenolpyruvate = 5-O-(1-carboxyvinyl)-3-phosphoshikimate + phosphate [RHEA:21256]
Step 7 of 7: chorismate synthase (EC 4.2.3.5). Genes: aroC (AGI3411_03507, A0A446CKA5)
  5-O-(1-carboxyvinyl)-3-phosphoshikimate = chorismate + phosphate [RHEA:21020]

Pathway: chorismate biosynthesis (metabolic intermediate biosynthesis) in Achromobacter agilis.
